One subsystem of AGORA2 Barnesiella intestinihominis ERR1203957, a genome-scale metabolic model of Barnesiella intestinihominis ERR1203957, version 2.01: 6 reactions and 9 genes.

1. b-galactosidase, EC 3.2.1.23
   H2O + Lactose → D-Galactose + D-glucose  (cytosol)
   Genes: ERR1203957.contigs.RAST.CDS.5 or ERR1203957.contigs.RAST.CDS.1203 or ERR1203957.contigs.RAST.CDS.398 or ERR1203957.contigs.RAST.CDS.411 or ERR1203957.contigs.RAST.CDS.1998 or ERR1203957.contigs.RAST.CDS.2537 or ERR1203957.contigs.RAST.CDS.837

2. Galactokinase, EC 2.7.1.6
   ATP + D-Galactose → ADP + D-galactopyranose 1-phosphate + H+  (cytosol)
   Genes: ERR1203957.contigs.RAST.CDS.1874

3. UDPglucose-Hexose-1-Phosphate Uridylyltransferase, EC 2.7.7.12
   D-galactopyranose 1-phosphate + UDPglucose ⇌ D-Glucose 1-phosphate + UDP-D-galactose(2-)  (cytosol)

4. UTP-Glucose-1-Phosphate Uridylyltransferase, EC 2.7.7.9
   D-Glucose 1-phosphate + H+ + UTP ⇌ Diphosphate + UDPglucose  (cytosol)

5. UDPglucose 4-Epimerase, EC 5.1.3.2
   UDPglucose ⇌ UDP-D-galactose(2-)  (cytosol)
   Genes: ERR1203957.contigs.RAST.CDS.1087

6. Tagatose-bisphosphate aldolase, EC 4.1.2.40
   D-Tagatose 1,6-biphosphate ⇌ Dihydroxyacetone phosphate + Glyceraldehyde 3-phosphate  (cytosol)

Subsystem: Galactose metabolism